Regulon: BGIOSGA030019 targets (part 6 of 9)
Species: Oryza sativa Indica Group
Database: PlantRegMap
Method: promoter scan with the factor's binding motif, no further support

Genes with the motif in their promoter, continued:
BGIOSGA007954, BGIOSGA007486, BGIOSGA016580, BGIOSGA031303, BGIOSGA030689, BGIOSGA016286, BGIOSGA024959, BGIOSGA012494, BGIOSGA033087, BGIOSGA038275, BGIOSGA032062, BGIOSGA002998, BGIOSGA018975, BGIOSGA023741, BGIOSGA034704, BGIOSGA008596, BGIOSGA002657, BGIOSGA036801, BGIOSGA002372, BGIOSGA003734, BGIOSGA030496, BGIOSGA019790, BGIOSGA032462, BGIOSGA029753, BGIOSGA025845,
BGIOSGA009650, BGIOSGA006891, BGIOSGA021328, BGIOSGA023958, BGIOSGA010770, BGIOSGA023878, BGIOSGA006720, BGIOSGA014381, BGIOSGA036999, BGIOSGA009457, BGIOSGA012936, BGIOSGA034829, BGIOSGA037983, BGIOSGA003997, BGIOSGA028323, BGIOSGA008335, BGIOSGA018910, BGIOSGA035176, BGIOSGA001225, BGIOSGA036178, BGIOSGA015625, BGIOSGA025655, BGIOSGA008766, BGIOSGA037493, BGIOSGA032149,
BGIOSGA036506, BGIOSGA037475, BGIOSGA018546, BGIOSGA001534, BGIOSGA009288, BGIOSGA007207, BGIOSGA017470, BGIOSGA011604, BGIOSGA022395, BGIOSGA025670, BGIOSGA022270, BGIOSGA024548, BGIOSGA013997, BGIOSGA014031, BGIOSGA023726, BGIOSGA033092, BGIOSGA008871, BGIOSGA007557, BGIOSGA025183, BGIOSGA000335, BGIOSGA006709, BGIOSGA025560, BGIOSGA011283, BGIOSGA036270, BGIOSGA026151,
BGIOSGA012555, BGIOSGA012437, BGIOSGA034805, BGIOSGA004816, BGIOSGA037430, BGIOSGA013167, BGIOSGA019885, BGIOSGA004022, BGIOSGA018967, BGIOSGA036559, BGIOSGA008320, BGIOSGA014241, BGIOSGA021575, BGIOSGA032745, BGIOSGA019954, BGIOSGA008156, BGIOSGA017936, BGIOSGA020536, BGIOSGA001116, BGIOSGA030119, BGIOSGA002717, BGIOSGA007272, BGIOSGA022949, BGIOSGA005559, BGIOSGA026746,
BGIOSGA026040, BGIOSGA035869, BGIOSGA010567, BGIOSGA022428, BGIOSGA038685, BGIOSGA009691, BGIOSGA033073, BGIOSGA030749, BGIOSGA015550, BGIOSGA040632, BGIOSGA032164, BGIOSGA011795, BGIOSGA009267, BGIOSGA024963, BGIOSGA032095, BGIOSGA026779, BGIOSGA010816, BGIOSGA011080, BGIOSGA013017, BGIOSGA020939, BGIOSGA027905, BGIOSGA008930, BGIOSGA009018, BGIOSGA007226, BGIOSGA036574,
BGIOSGA034806, BGIOSGA015425, BGIOSGA016256, BGIOSGA005544, BGIOSGA014124, BGIOSGA034593, BGIOSGA023100, BGIOSGA029384, BGIOSGA014575, BGIOSGA005597, BGIOSGA012660, BGIOSGA010853, BGIOSGA032014, BGIOSGA024193, BGIOSGA027760, BGIOSGA007193, BGIOSGA004911, BGIOSGA012077, BGIOSGA008179, BGIOSGA009056, BGIOSGA012626, BGIOSGA015183, BGIOSGA014278, BGIOSGA014873, BGIOSGA034708,
BGIOSGA027875, BGIOSGA022385, BGIOSGA019744, BGIOSGA024113, BGIOSGA011630, BGIOSGA031186, BGIOSGA022065, BGIOSGA016314, BGIOSGA016668, BGIOSGA013678, BGIOSGA021075, BGIOSGA015947, BGIOSGA009305, BGIOSGA017048, BGIOSGA020535, BGIOSGA009789, BGIOSGA014752, BGIOSGA006233, BGIOSGA036244, BGIOSGA024054, BGIOSGA032981, BGIOSGA015051, BGIOSGA020866, BGIOSGA003400, BGIOSGA029628,
BGIOSGA001245, BGIOSGA016736, BGIOSGA000486, BGIOSGA025853, BGIOSGA001889, BGIOSGA009615, BGIOSGA018692, BGIOSGA035547, BGIOSGA001986, BGIOSGA009545, BGIOSGA027365, BGIOSGA025930, BGIOSGA018326, BGIOSGA033026, BGIOSGA003816, BGIOSGA035273, BGIOSGA014471, BGIOSGA005648, BGIOSGA037623, BGIOSGA022477, BGIOSGA006252, BGIOSGA028602, BGIOSGA023699, BGIOSGA012482, BGIOSGA028551,
BGIOSGA002711, BGIOSGA031025, BGIOSGA031147, BGIOSGA026697, BGIOSGA021112, BGIOSGA012346, BGIOSGA010539, BGIOSGA014937, BGIOSGA026951, BGIOSGA008364, BGIOSGA011680, BGIOSGA012074, BGIOSGA034487, BGIOSGA021684, BGIOSGA013212, BGIOSGA027188, BGIOSGA035849, BGIOSGA013852, BGIOSGA007539, BGIOSGA027838, BGIOSGA008561, BGIOSGA037827, BGIOSGA015166, BGIOSGA023272, BGIOSGA022903,
BGIOSGA003167, BGIOSGA009652, BGIOSGA010409, BGIOSGA028245, BGIOSGA010308, BGIOSGA023862, BGIOSGA032381, BGIOSGA007607, BGIOSGA014759, BGIOSGA017605, BGIOSGA006861, BGIOSGA008414, BGIOSGA005871, BGIOSGA012777, BGIOSGA018529, BGIOSGA016102, BGIOSGA027042, BGIOSGA033423, BGIOSGA036266, BGIOSGA019725, BGIOSGA031622, BGIOSGA006947, BGIOSGA022321, BGIOSGA012906, BGIOSGA024227,
BGIOSGA026267, BGIOSGA036616, BGIOSGA031408, BGIOSGA015900, BGIOSGA023540, BGIOSGA016159, BGIOSGA031689, BGIOSGA020143, BGIOSGA026580, BGIOSGA001598, BGIOSGA006567, BGIOSGA009773, BGIOSGA027326, BGIOSGA008198, BGIOSGA022704, BGIOSGA018662, BGIOSGA022818, BGIOSGA013498, BGIOSGA011307, BGIOSGA006013, BGIOSGA031816, BGIOSGA007985, BGIOSGA040483, BGIOSGA038682, BGIOSGA030489,
BGIOSGA026938, BGIOSGA016413, BGIOSGA034944, BGIOSGA013203, BGIOSGA013787, BGIOSGA013361, BGIOSGA021979, BGIOSGA016029, BGIOSGA001896, BGIOSGA033798, BGIOSGA033596, BGIOSGA017382, BGIOSGA025084, BGIOSGA018873, BGIOSGA004502, BGIOSGA023786, BGIOSGA022452, BGIOSGA028822, BGIOSGA004260, BGIOSGA030636, BGIOSGA025265, BGIOSGA000744, BGIOSGA005949, BGIOSGA025903, BGIOSGA021501,
BGIOSGA031490, BGIOSGA034649, BGIOSGA016323, BGIOSGA017592, BGIOSGA025703, BGIOSGA040486, BGIOSGA019471, BGIOSGA013446, BGIOSGA011828, BGIOSGA037091, BGIOSGA005344, BGIOSGA020363, BGIOSGA030796, BGIOSGA008725, BGIOSGA026691, BGIOSGA011722, BGIOSGA035736, BGIOSGA002854, BGIOSGA021810, BGIOSGA015532, BGIOSGA013107, BGIOSGA012097, BGIOSGA031096, BGIOSGA002493, BGIOSGA016678,
BGIOSGA034383, BGIOSGA001160, BGIOSGA029770, BGIOSGA031606, BGIOSGA039258, BGIOSGA013200, BGIOSGA004136, BGIOSGA018173, BGIOSGA030011, BGIOSGA009351, BGIOSGA013299, BGIOSGA034627, BGIOSGA039946, BGIOSGA024659, BGIOSGA017285, BGIOSGA018817, BGIOSGA021137, BGIOSGA036594, BGIOSGA009855, BGIOSGA013596, BGIOSGA027201, BGIOSGA028984, BGIOSGA025973, BGIOSGA023411, BGIOSGA009314,
BGIOSGA025787, BGIOSGA022985, BGIOSGA025365, BGIOSGA035348, BGIOSGA031439, BGIOSGA001982, BGIOSGA018264, BGIOSGA010335, BGIOSGA012791, BGIOSGA024091, BGIOSGA024287, BGIOSGA011263, BGIOSGA039797, BGIOSGA020030, BGIOSGA007191, BGIOSGA026115, BGIOSGA024583, BGIOSGA037352, BGIOSGA013902, BGIOSGA025434, BGIOSGA003811, BGIOSGA009522, BGIOSGA002005, BGIOSGA006829, BGIOSGA011089,
BGIOSGA017497, BGIOSGA035884, BGIOSGA023069, BGIOSGA007280, BGIOSGA031833, BGIOSGA003742, BGIOSGA033771, BGIOSGA033488, BGIOSGA000610, BGIOSGA000967, BGIOSGA006617, BGIOSGA021000, BGIOSGA020438, BGIOSGA006249, BGIOSGA018005, BGIOSGA029567, BGIOSGA030561, BGIOSGA001815, BGIOSGA039848, BGIOSGA004539, BGIOSGA008146, BGIOSGA009854, BGIOSGA028378, BGIOSGA037450, BGIOSGA000277,
BGIOSGA022335, BGIOSGA025799, BGIOSGA035824, BGIOSGA027255, BGIOSGA022813, BGIOSGA037813, BGIOSGA026731, BGIOSGA021752, BGIOSGA007196, BGIOSGA026372, BGIOSGA010679, BGIOSGA030547, BGIOSGA015128, BGIOSGA028274, BGIOSGA024076, BGIOSGA023589, BGIOSGA008665, BGIOSGA023041, BGIOSGA029121, BGIOSGA004488, BGIOSGA010994, BGIOSGA011793, BGIOSGA027400, BGIOSGA032256, BGIOSGA035899,
BGIOSGA033358, BGIOSGA023245, BGIOSGA030754, BGIOSGA017898, BGIOSGA033852, BGIOSGA039782, BGIOSGA023917, BGIOSGA005043, BGIOSGA028672, BGIOSGA016287, BGIOSGA028583, BGIOSGA035526, BGIOSGA014589, BGIOSGA003394, BGIOSGA013615, BGIOSGA035203, BGIOSGA018931, BGIOSGA030641, BGIOSGA013943, BGIOSGA001387, BGIOSGA022081, BGIOSGA021542, BGIOSGA022728, BGIOSGA014977, BGIOSGA020653,
BGIOSGA007772, BGIOSGA018882, BGIOSGA028935, BGIOSGA006290, BGIOSGA035585, BGIOSGA007203, BGIOSGA005572, BGIOSGA024173, BGIOSGA023294, BGIOSGA019352, BGIOSGA040466, BGIOSGA012083, BGIOSGA029003, BGIOSGA012649, BGIOSGA013846, BGIOSGA007323, BGIOSGA032661, BGIOSGA014233, BGIOSGA030810, BGIOSGA031113, BGIOSGA032897, BGIOSGA005205, BGIOSGA017173, BGIOSGA038291, BGIOSGA033348,
BGIOSGA004986, BGIOSGA032277, BGIOSGA031375, BGIOSGA028462, BGIOSGA029643, BGIOSGA016920, BGIOSGA019287, BGIOSGA016583, BGIOSGA012629, BGIOSGA012844, BGIOSGA012774, BGIOSGA032750, BGIOSGA012156, BGIOSGA027100, BGIOSGA019367, BGIOSGA012322, BGIOSGA014639, BGIOSGA028976, BGIOSGA036750, BGIOSGA021472, BGIOSGA027639, BGIOSGA012473, BGIOSGA028429, BGIOSGA032890, BGIOSGA012415,
BGIOSGA016809, BGIOSGA034831, BGIOSGA029555, BGIOSGA016914, BGIOSGA024692, BGIOSGA023361, BGIOSGA034555, BGIOSGA010757, BGIOSGA032160, BGIOSGA012363, BGIOSGA023285, BGIOSGA038222, BGIOSGA017757, BGIOSGA014585, BGIOSGA009612, BGIOSGA026111, BGIOSGA021039, BGIOSGA012225, BGIOSGA025146, BGIOSGA029048, BGIOSGA010760, BGIOSGA015358, BGIOSGA019998, BGIOSGA020279, BGIOSGA016266,
BGIOSGA029458, BGIOSGA038043, BGIOSGA015247, BGIOSGA026438, BGIOSGA029383, BGIOSGA010097, BGIOSGA027438, BGIOSGA017376, BGIOSGA015678, BGIOSGA013474, BGIOSGA014956, BGIOSGA000850, BGIOSGA010764, BGIOSGA002011, BGIOSGA030439, BGIOSGA004709, BGIOSGA033086, BGIOSGA029693, BGIOSGA020321, BGIOSGA000234, BGIOSGA024704, BGIOSGA035157, BGIOSGA029071, BGIOSGA019131, BGIOSGA029532,
BGIOSGA032955, BGIOSGA016453, BGIOSGA018749, BGIOSGA029559, BGIOSGA016543, BGIOSGA036475, BGIOSGA007970, BGIOSGA017471, BGIOSGA009338, BGIOSGA017842, BGIOSGA017684, BGIOSGA032243, BGIOSGA026257, BGIOSGA031734, BGIOSGA004607, BGIOSGA010145, BGIOSGA010305, BGIOSGA001970, BGIOSGA035429, BGIOSGA032534, BGIOSGA015691, BGIOSGA006971, BGIOSGA017615, BGIOSGA021783, BGIOSGA008537,
BGIOSGA025241, BGIOSGA000247, BGIOSGA026733, BGIOSGA009989, BGIOSGA034235, BGIOSGA009489, BGIOSGA013122, BGIOSGA014089, BGIOSGA027398, BGIOSGA009418, BGIOSGA025052, BGIOSGA016117, BGIOSGA024472, BGIOSGA023182, BGIOSGA031031, BGIOSGA000872, BGIOSGA021080, BGIOSGA023703, BGIOSGA010371, BGIOSGA014842, BGIOSGA007003, BGIOSGA032798, BGIOSGA032413, BGIOSGA013055, BGIOSGA023138,
BGIOSGA015556, BGIOSGA009683, BGIOSGA028654, BGIOSGA023091, BGIOSGA026544, BGIOSGA017064, BGIOSGA017530, BGIOSGA002431, BGIOSGA021983, BGIOSGA037419, BGIOSGA013482, BGIOSGA032977, BGIOSGA011999, BGIOSGA024720, BGIOSGA011704, BGIOSGA014122, BGIOSGA009649, BGIOSGA000440, BGIOSGA010607, BGIOSGA018197, BGIOSGA025656, BGIOSGA036658, BGIOSGA010063, BGIOSGA017025, BGIOSGA022532,
BGIOSGA011519, BGIOSGA009622, BGIOSGA015289, BGIOSGA040314, BGIOSGA011561, BGIOSGA030386, BGIOSGA027754, BGIOSGA036614, BGIOSGA009129, BGIOSGA023611, BGIOSGA017328, BGIOSGA017498, BGIOSGA031240, BGIOSGA013005, BGIOSGA033388, BGIOSGA036172, BGIOSGA009859, BGIOSGA005506, BGIOSGA033062, BGIOSGA030553, BGIOSGA020460, BGIOSGA020306, BGIOSGA002659, BGIOSGA005537, BGIOSGA022797,
BGIOSGA020050, BGIOSGA033990, BGIOSGA020112, BGIOSGA028601, BGIOSGA028876, BGIOSGA028194, BGIOSGA034947, BGIOSGA011569, BGIOSGA026477, BGIOSGA024016, BGIOSGA037741, BGIOSGA008550, BGIOSGA035830, BGIOSGA008877, BGIOSGA028992, BGIOSGA032553, BGIOSGA001506, BGIOSGA022313, BGIOSGA012631, BGIOSGA030667, BGIOSGA007785, BGIOSGA005969, BGIOSGA007576, BGIOSGA028336, BGIOSGA015305,
BGIOSGA040463, BGIOSGA002553, BGIOSGA010905, BGIOSGA016384, BGIOSGA029086, BGIOSGA021541, BGIOSGA029581, BGIOSGA020519, BGIOSGA020150, BGIOSGA007743, BGIOSGA013359, BGIOSGA012124, BGIOSGA035389, BGIOSGA012418, BGIOSGA023287, BGIOSGA034017, BGIOSGA004981, BGIOSGA036640, BGIOSGA003247, BGIOSGA007832, BGIOSGA023210, BGIOSGA021622, BGIOSGA014149, BGIOSGA006598, BGIOSGA006271,
BGIOSGA016829, BGIOSGA021603, BGIOSGA008833, BGIOSGA024763, BGIOSGA035118, BGIOSGA020733, BGIOSGA000244, BGIOSGA008580, BGIOSGA015616, BGIOSGA023397, BGIOSGA032880, BGIOSGA005146, BGIOSGA009910, BGIOSGA010829, BGIOSGA000239, BGIOSGA036356, BGIOSGA005230, BGIOSGA011655, BGIOSGA030321, BGIOSGA014885, BGIOSGA000615, BGIOSGA016956, BGIOSGA019033, BGIOSGA027363, BGIOSGA020994,
BGIOSGA028857, BGIOSGA011962, BGIOSGA033410, BGIOSGA020137, BGIOSGA025728, BGIOSGA034972, BGIOSGA010298, BGIOSGA006055, BGIOSGA011829, BGIOSGA030811, BGIOSGA036145, BGIOSGA025470, BGIOSGA023551, BGIOSGA035004, BGIOSGA018813, BGIOSGA033824, BGIOSGA035410, BGIOSGA017342, BGIOSGA001283, BGIOSGA027935, BGIOSGA000284, BGIOSGA003287, BGIOSGA002506, BGIOSGA008237, BGIOSGA007767,
BGIOSGA013113, BGIOSGA010211, BGIOSGA036863, BGIOSGA015607, BGIOSGA019269, BGIOSGA029521, BGIOSGA004438, BGIOSGA023727, BGIOSGA031544, BGIOSGA016467, BGIOSGA030468, BGIOSGA033193, BGIOSGA021557, BGIOSGA005340, BGIOSGA031331, BGIOSGA034794, BGIOSGA020527, BGIOSGA017214, BGIOSGA008103, BGIOSGA009516, BGIOSGA038240, BGIOSGA003975, BGIOSGA002266, BGIOSGA018776, BGIOSGA009336,
BGIOSGA019494, BGIOSGA033471, BGIOSGA033258, BGIOSGA024329, BGIOSGA000185, BGIOSGA029726, BGIOSGA017247, BGIOSGA011247, BGIOSGA033299, BGIOSGA000041, BGIOSGA009279, BGIOSGA004230, BGIOSGA023525, BGIOSGA007247, BGIOSGA000204, BGIOSGA008834, BGIOSGA001937, BGIOSGA015034, BGIOSGA028344, BGIOSGA007818, BGIOSGA029822, BGIOSGA000503, BGIOSGA000180, BGIOSGA010348, BGIOSGA008069,
BGIOSGA033478, BGIOSGA005465, BGIOSGA017051, BGIOSGA037111, BGIOSGA011867, BGIOSGA011154, BGIOSGA025916, BGIOSGA020237, BGIOSGA020377, BGIOSGA034913, BGIOSGA007567, BGIOSGA008985, BGIOSGA034108, BGIOSGA000331, BGIOSGA002412, BGIOSGA037663, BGIOSGA012263, BGIOSGA036734, BGIOSGA031569, BGIOSGA008426, BGIOSGA034355, BGIOSGA029541, BGIOSGA021394, BGIOSGA021636, BGIOSGA020242,
BGIOSGA010220, BGIOSGA016812, BGIOSGA024730, BGIOSGA000311, BGIOSGA005126, BGIOSGA008161, BGIOSGA013417, BGIOSGA013728, BGIOSGA000290, BGIOSGA017176, BGIOSGA007593, BGIOSGA010242, BGIOSGA004440, BGIOSGA032158, BGIOSGA008512, BGIOSGA021401, BGIOSGA007501, BGIOSGA000717, BGIOSGA011163, BGIOSGA012206, BGIOSGA031004, BGIOSGA015541, BGIOSGA015454, BGIOSGA021944, BGIOSGA022117,
BGIOSGA004390, BGIOSGA001444, BGIOSGA008377, BGIOSGA004868, BGIOSGA031083, BGIOSGA023019, BGIOSGA003197, BGIOSGA013106, BGIOSGA037953, BGIOSGA016423, BGIOSGA012560, BGIOSGA004085, BGIOSGA016411, BGIOSGA018482, BGIOSGA035070, BGIOSGA037861, BGIOSGA008446, BGIOSGA036285, BGIOSGA001210, BGIOSGA020088, BGIOSGA024274, BGIOSGA035513, BGIOSGA028277, BGIOSGA017798, BGIOSGA004581,
BGIOSGA013848, BGIOSGA036542, BGIOSGA022975, BGIOSGA028663, BGIOSGA013625, BGIOSGA032715, BGIOSGA040485, BGIOSGA006963, BGIOSGA011931, BGIOSGA013138, BGIOSGA032760, BGIOSGA029942, BGIOSGA029583, BGIOSGA025197, BGIOSGA011879, BGIOSGA030407, BGIOSGA010817, BGIOSGA003627, BGIOSGA038461, BGIOSGA033615, BGIOSGA025489, BGIOSGA019208, BGIOSGA002824, BGIOSGA012995, BGIOSGA008803,
BGIOSGA004615, BGIOSGA019078, BGIOSGA018815, BGIOSGA032146, BGIOSGA032546, BGIOSGA031014, BGIOSGA040481, BGIOSGA026109, BGIOSGA040490, BGIOSGA026082, BGIOSGA023492, BGIOSGA034415, BGIOSGA037988, BGIOSGA003649, BGIOSGA012036, BGIOSGA038518, BGIOSGA038306, BGIOSGA011705, BGIOSGA022610, BGIOSGA036160, BGIOSGA001514, BGIOSGA018284, BGIOSGA036699, BGIOSGA025252, BGIOSGA040307,
BGIOSGA017857, BGIOSGA020063, BGIOSGA014940, BGIOSGA026545, BGIOSGA039432, BGIOSGA032703, BGIOSGA032469, BGIOSGA019191, BGIOSGA014610, BGIOSGA034952, BGIOSGA003942, BGIOSGA009675, BGIOSGA013523, BGIOSGA023524, BGIOSGA005995, BGIOSGA018420, BGIOSGA000852, BGIOSGA015455, BGIOSGA020537, BGIOSGA021626, BGIOSGA030315, BGIOSGA032205, BGIOSGA009005, BGIOSGA030790, BGIOSGA018412,
BGIOSGA029878, BGIOSGA013853, BGIOSGA033806, BGIOSGA014362, BGIOSGA015878, BGIOSGA014615, BGIOSGA028874, BGIOSGA002654, BGIOSGA020215, BGIOSGA021571, BGIOSGA015191, BGIOSGA034501, BGIOSGA001907, BGIOSGA011987, BGIOSGA006640, BGIOSGA013053, BGIOSGA033356, BGIOSGA002916, BGIOSGA025556, BGIOSGA012899, BGIOSGA011692, BGIOSGA027759, BGIOSGA027783, BGIOSGA024832, BGIOSGA016371,
BGIOSGA003932, BGIOSGA025089, BGIOSGA028498, BGIOSGA019201, BGIOSGA031670, BGIOSGA016779, BGIOSGA025185, BGIOSGA016436, BGIOSGA025353, BGIOSGA004445, BGIOSGA006737, BGIOSGA020943, BGIOSGA033468, BGIOSGA007508, BGIOSGA018793, BGIOSGA011301, BGIOSGA023819, BGIOSGA007303, BGIOSGA036937, BGIOSGA011703, BGIOSGA003288, BGIOSGA011656, BGIOSGA037130, BGIOSGA000035, BGIOSGA004082,
BGIOSGA024140, BGIOSGA016047, BGIOSGA033884, BGIOSGA025326, BGIOSGA016085, BGIOSGA016880, BGIOSGA015775, BGIOSGA005584, BGIOSGA002148, BGIOSGA012308, BGIOSGA031616, BGIOSGA035363, BGIOSGA032562, BGIOSGA031579, BGIOSGA019214, BGIOSGA020807, BGIOSGA029999, BGIOSGA029881, BGIOSGA020799, BGIOSGA003199, BGIOSGA029750, BGIOSGA025184, BGIOSGA011235, BGIOSGA028450, BGIOSGA001954,
BGIOSGA014612, BGIOSGA018819, BGIOSGA018883, BGIOSGA014075, BGIOSGA021662, BGIOSGA005054, BGIOSGA015084, BGIOSGA011775, BGIOSGA006005, BGIOSGA015572, BGIOSGA019159, BGIOSGA016817, BGIOSGA026842, BGIOSGA003763, BGIOSGA023040, BGIOSGA019596, BGIOSGA001741, BGIOSGA021072, BGIOSGA026674, BGIOSGA040606, BGIOSGA012379, BGIOSGA037442, BGIOSGA010859, BGIOSGA039140, BGIOSGA005636,
BGIOSGA031971, BGIOSGA028621, BGIOSGA002153, BGIOSGA011544, BGIOSGA004448, BGIOSGA003473, BGIOSGA001726, BGIOSGA023362, BGIOSGA029710, BGIOSGA022711, BGIOSGA006407, BGIOSGA019162, BGIOSGA018271, BGIOSGA001419, BGIOSGA000230, BGIOSGA017750, BGIOSGA016104, BGIOSGA006363, BGIOSGA010002, BGIOSGA033723, BGIOSGA019638, BGIOSGA006651, BGIOSGA015038, BGIOSGA006765, BGIOSGA016743,
BGIOSGA005631, BGIOSGA032507, BGIOSGA020683, BGIOSGA029824, BGIOSGA015569, BGIOSGA000719, BGIOSGA033634, BGIOSGA002461, BGIOSGA019625, BGIOSGA014107, BGIOSGA035487, BGIOSGA029519, BGIOSGA012932, BGIOSGA000357, BGIOSGA018130, BGIOSGA009294, BGIOSGA007711, BGIOSGA014474, BGIOSGA016143, BGIOSGA011932, BGIOSGA014457, BGIOSGA000537, BGIOSGA023455, BGIOSGA024691, BGIOSGA022142,
BGIOSGA002323, BGIOSGA009803, BGIOSGA016418, BGIOSGA000770, BGIOSGA007033, BGIOSGA033346, BGIOSGA009678, BGIOSGA015231, BGIOSGA009698, BGIOSGA024789, BGIOSGA008796, BGIOSGA039136, BGIOSGA000142, BGIOSGA012514, BGIOSGA035637, BGIOSGA034231, BGIOSGA001228, BGIOSGA015205, BGIOSGA003633, BGIOSGA024662, BGIOSGA029270, BGIOSGA040507, BGIOSGA019785, BGIOSGA003209, BGIOSGA015497,
BGIOSGA021690, BGIOSGA023046, BGIOSGA023131, BGIOSGA029055, BGIOSGA024282, BGIOSGA016006, BGIOSGA001856, BGIOSGA015914, BGIOSGA030192, BGIOSGA025701, BGIOSGA017304, BGIOSGA038225, BGIOSGA029287, BGIOSGA021611, BGIOSGA012373, BGIOSGA015238, BGIOSGA030806, BGIOSGA035124, BGIOSGA026321, BGIOSGA034441, BGIOSGA018808, BGIOSGA019487, BGIOSGA035523, BGIOSGA032811, BGIOSGA039175,
BGIOSGA009271, BGIOSGA034999, BGIOSGA017232, BGIOSGA006350, BGIOSGA024312, BGIOSGA007466, BGIOSGA008445, BGIOSGA002855, BGIOSGA025694, BGIOSGA003636, BGIOSGA023942, BGIOSGA019983, BGIOSGA029495, BGIOSGA000189, BGIOSGA030520, BGIOSGA025760, BGIOSGA033047, BGIOSGA011178, BGIOSGA024895, BGIOSGA025257, BGIOSGA003669, BGIOSGA014831, BGIOSGA007144, BGIOSGA016058, BGIOSGA036543,
BGIOSGA000469, BGIOSGA037576, BGIOSGA020729, BGIOSGA027575, BGIOSGA029412, BGIOSGA040646, BGIOSGA013477, BGIOSGA031289, BGIOSGA033581, BGIOSGA023382, BGIOSGA013378, BGIOSGA013379, BGIOSGA022677, BGIOSGA000969, BGIOSGA006495, BGIOSGA009699, BGIOSGA004472, BGIOSGA019472, BGIOSGA036313, BGIOSGA026447, BGIOSGA021567, BGIOSGA024782, BGIOSGA005326, BGIOSGA022323, BGIOSGA034354,
BGIOSGA015971, BGIOSGA013072, BGIOSGA033461, BGIOSGA006974, BGIOSGA019857, BGIOSGA002632, BGIOSGA022743, BGIOSGA006519, BGIOSGA030976, BGIOSGA026611, BGIOSGA007658, BGIOSGA031432, BGIOSGA019360, BGIOSGA001126, BGIOSGA008535, BGIOSGA011088, BGIOSGA015292, BGIOSGA023423, BGIOSGA035925, BGIOSGA037096, BGIOSGA000112, BGIOSGA022713, BGIOSGA034364, BGIOSGA007204, BGIOSGA024634,
BGIOSGA013671, BGIOSGA023383, BGIOSGA007221, BGIOSGA001640, BGIOSGA030727, BGIOSGA014927, BGIOSGA010611, BGIOSGA026033, BGIOSGA007406, BGIOSGA029528, BGIOSGA018426, BGIOSGA000816, BGIOSGA006979, BGIOSGA034394, BGIOSGA036081, BGIOSGA025426, BGIOSGA039794, BGIOSGA012078, BGIOSGA021335, BGIOSGA036023, BGIOSGA025045, BGIOSGA007507, BGIOSGA006136, BGIOSGA020477, BGIOSGA024018,
BGIOSGA007552, BGIOSGA015894, BGIOSGA001512, BGIOSGA006672, BGIOSGA033414, BGIOSGA023671, BGIOSGA022726, BGIOSGA000541, BGIOSGA000888, BGIOSGA027319, BGIOSGA002398, BGIOSGA000428, BGIOSGA002119, BGIOSGA037530, BGIOSGA007793, BGIOSGA015462, BGIOSGA010804, BGIOSGA015887, BGIOSGA031820, BGIOSGA011934, BGIOSGA011938, BGIOSGA019745, BGIOSGA007987, BGIOSGA019076, BGIOSGA037673,
BGIOSGA011922, BGIOSGA018626, BGIOSGA023297, BGIOSGA023187, BGIOSGA036203, BGIOSGA002007, BGIOSGA022029, BGIOSGA014303, BGIOSGA035335, BGIOSGA039542, BGIOSGA012284, BGIOSGA017740, BGIOSGA035476, BGIOSGA020332, BGIOSGA032303, BGIOSGA012241, BGIOSGA034813, BGIOSGA008538, BGIOSGA026953, BGIOSGA028945, BGIOSGA008846, BGIOSGA010441, BGIOSGA019554, BGIOSGA019708, BGIOSGA006673,
BGIOSGA013217, BGIOSGA006752, BGIOSGA037615, BGIOSGA021900, BGIOSGA025968, BGIOSGA016507, BGIOSGA032682, BGIOSGA016273, BGIOSGA032101, BGIOSGA004531, BGIOSGA020576, BGIOSGA036098, BGIOSGA039917, BGIOSGA022510, BGIOSGA006010, BGIOSGA038822, BGIOSGA004848, BGIOSGA024864, BGIOSGA032826, BGIOSGA029768, BGIOSGA011006, BGIOSGA033978, BGIOSGA014189, BGIOSGA006849, BGIOSGA007695,
BGIOSGA011530, BGIOSGA015958, BGIOSGA034718, BGIOSGA030378, BGIOSGA025445, BGIOSGA014456, BGIOSGA029589, BGIOSGA000935, BGIOSGA023280, BGIOSGA004667, BGIOSGA028174, BGIOSGA000163, BGIOSGA013496, BGIOSGA017242, BGIOSGA034295, BGIOSGA015531, BGIOSGA005072, BGIOSGA002414, BGIOSGA005783, BGIOSGA008405, BGIOSGA023970, BGIOSGA021303, BGIOSGA012302, BGIOSGA015954, BGIOSGA026808,
BGIOSGA031792, BGIOSGA026295, BGIOSGA011964, BGIOSGA016618, BGIOSGA013447, BGIOSGA033571, BGIOSGA014743, BGIOSGA009939, BGIOSGA030221, BGIOSGA024567, BGIOSGA034516, BGIOSGA027867, BGIOSGA031782, BGIOSGA009226, BGIOSGA025526, BGIOSGA036566, BGIOSGA006884, BGIOSGA002252, BGIOSGA003688, BGIOSGA024725, BGIOSGA009176, BGIOSGA020157, BGIOSGA029099, BGIOSGA029345, BGIOSGA014641,
BGIOSGA037301, BGIOSGA004687, BGIOSGA032141, BGIOSGA013117, BGIOSGA031074, BGIOSGA015127, BGIOSGA003088, BGIOSGA033704, BGIOSGA011306, BGIOSGA031241, BGIOSGA036981, BGIOSGA010633, BGIOSGA037374, BGIOSGA018432, BGIOSGA014675, BGIOSGA024394, BGIOSGA011413, BGIOSGA003103, BGIOSGA027842, BGIOSGA010591, BGIOSGA031871, BGIOSGA011348, BGIOSGA005188, BGIOSGA021711, BGIOSGA001479,
BGIOSGA008825, BGIOSGA019694, BGIOSGA017723, BGIOSGA000564, BGIOSGA009327, BGIOSGA015077, BGIOSGA034171, BGIOSGA019764, BGIOSGA007080, BGIOSGA035371, BGIOSGA015309, BGIOSGA034922, BGIOSGA027763, BGIOSGA032257, BGIOSGA002844, BGIOSGA001968, BGIOSGA009228, BGIOSGA000633, BGIOSGA012923, BGIOSGA010142, BGIOSGA032515, BGIOSGA007519, BGIOSGA035426, BGIOSGA037491, BGIOSGA020743,
BGIOSGA017503, BGIOSGA027964, BGIOSGA011741, BGIOSGA006624, BGIOSGA008915, BGIOSGA015630, BGIOSGA025929, BGIOSGA005304, BGIOSGA024761, BGIOSGA018612, BGIOSGA011839, BGIOSGA030291, BGIOSGA021924, BGIOSGA022664, BGIOSGA033163, BGIOSGA031239, BGIOSGA007979, BGIOSGA013793, BGIOSGA038361, BGIOSGA013281, BGIOSGA034830, BGIOSGA012705, BGIOSGA032810, BGIOSGA013639, BGIOSGA007336,
BGIOSGA032802, BGIOSGA029068, BGIOSGA005026, BGIOSGA008432, BGIOSGA023104, BGIOSGA008687, BGIOSGA038576, BGIOSGA006918, BGIOSGA016378, BGIOSGA004110, BGIOSGA001744, BGIOSGA014315, BGIOSGA020335, BGIOSGA010702, BGIOSGA032428, BGIOSGA017475, BGIOSGA019284, BGIOSGA034022, BGIOSGA008316, BGIOSGA000294, BGIOSGA003832, BGIOSGA023495, BGIOSGA012759, BGIOSGA018008, BGIOSGA025147,
BGIOSGA026300, BGIOSGA036558, BGIOSGA036449, BGIOSGA003380, BGIOSGA015232, BGIOSGA030517, BGIOSGA001097, BGIOSGA000984, BGIOSGA037511, BGIOSGA031618, BGIOSGA006693, BGIOSGA028428, BGIOSGA023216, BGIOSGA032465, BGIOSGA011683, BGIOSGA008837, BGIOSGA002762, BGIOSGA017216, BGIOSGA004928, BGIOSGA008309, BGIOSGA019941, BGIOSGA000598, BGIOSGA001785, BGIOSGA020688, BGIOSGA016902,
BGIOSGA019090, BGIOSGA028590, BGIOSGA031701, BGIOSGA004430, BGIOSGA004402, BGIOSGA005858, BGIOSGA003916, BGIOSGA026764, BGIOSGA007450, BGIOSGA012544, BGIOSGA039137, BGIOSGA017547, BGIOSGA005823, BGIOSGA025486, BGIOSGA023921, BGIOSGA020755, BGIOSGA016706, BGIOSGA038739, BGIOSGA027927, BGIOSGA038083, BGIOSGA022112, BGIOSGA002198, BGIOSGA031761, BGIOSGA031959, BGIOSGA006634,
BGIOSGA004158, BGIOSGA002405, BGIOSGA030523, BGIOSGA023496, BGIOSGA010518, BGIOSGA010147, BGIOSGA020706, BGIOSGA022187, BGIOSGA000136, BGIOSGA008271, BGIOSGA012826, BGIOSGA028920, BGIOSGA032665, BGIOSGA012964, BGIOSGA021504, BGIOSGA028784, BGIOSGA019232, BGIOSGA035628, BGIOSGA016695, BGIOSGA033286, BGIOSGA000237, BGIOSGA001194, BGIOSGA009606, BGIOSGA013294, BGIOSGA011139,
BGIOSGA016435, BGIOSGA033189, BGIOSGA013559, BGIOSGA024202, BGIOSGA000227, BGIOSGA008906, BGIOSGA022817, BGIOSGA009310, BGIOSGA010974, BGIOSGA020210, BGIOSGA025823, BGIOSGA037989, BGIOSGA021085, BGIOSGA022974, BGIOSGA026185, BGIOSGA019406, BGIOSGA020323, BGIOSGA035985, BGIOSGA036791, BGIOSGA019084, BGIOSGA032275, BGIOSGA031840, BGIOSGA035763, BGIOSGA022527, BGIOSGA022695,
BGIOSGA040738, BGIOSGA027996, BGIOSGA033710, BGIOSGA028496, BGIOSGA035286, BGIOSGA035725, BGIOSGA023549, BGIOSGA016324, BGIOSGA009296, BGIOSGA006239, BGIOSGA012577, BGIOSGA023837, BGIOSGA013878, BGIOSGA020725, BGIOSGA021433, BGIOSGA033256, BGIOSGA018978, BGIOSGA002923, BGIOSGA019194, BGIOSGA033888, BGIOSGA016861, BGIOSGA026972, BGIOSGA029378, BGIOSGA020637, BGIOSGA021777,
BGIOSGA021984, BGIOSGA037836, BGIOSGA015795, BGIOSGA010354, BGIOSGA000033, BGIOSGA007371, BGIOSGA003498, BGIOSGA013552, BGIOSGA002980, BGIOSGA010694, BGIOSGA007629, BGIOSGA025511, BGIOSGA031398, BGIOSGA032638, BGIOSGA008499, BGIOSGA018977, BGIOSGA006662, BGIOSGA027050, BGIOSGA016609, BGIOSGA015386, BGIOSGA006988, BGIOSGA000255, BGIOSGA029381, BGIOSGA031988, BGIOSGA007246,
BGIOSGA029450, BGIOSGA020532, BGIOSGA013187, BGIOSGA026096, BGIOSGA024388, BGIOSGA025079, BGIOSGA034563, BGIOSGA014384, BGIOSGA010489, BGIOSGA009238, BGIOSGA021867, BGIOSGA011845, BGIOSGA026198, BGIOSGA032598, BGIOSGA031423, BGIOSGA026305, BGIOSGA030742, BGIOSGA002288, BGIOSGA030609, BGIOSGA037750, BGIOSGA027495, BGIOSGA009642, BGIOSGA033907, BGIOSGA003161, BGIOSGA030259,
BGIOSGA016561, BGIOSGA020453, BGIOSGA034886, BGIOSGA038370, BGIOSGA005906, BGIOSGA033020, BGIOSGA032895, BGIOSGA010497, BGIOSGA017612, BGIOSGA038491, BGIOSGA019548, BGIOSGA007075, BGIOSGA004789, BGIOSGA003270, BGIOSGA009069, BGIOSGA018275, BGIOSGA038133, BGIOSGA016935, BGIOSGA024364, BGIOSGA015717, BGIOSGA034260, BGIOSGA036514, BGIOSGA003295, BGIOSGA006302, BGIOSGA025181,
BGIOSGA029679, BGIOSGA002896, BGIOSGA001042, BGIOSGA032792, BGIOSGA023355, BGIOSGA003876, BGIOSGA014099, BGIOSGA005913, BGIOSGA035405, BGIOSGA030279, BGIOSGA035228, BGIOSGA038607, BGIOSGA003814, BGIOSGA031109, BGIOSGA020338, BGIOSGA028682, BGIOSGA021478, BGIOSGA011215, BGIOSGA011490, BGIOSGA016038, BGIOSGA034541, BGIOSGA000580, BGIOSGA007611, BGIOSGA013791, BGIOSGA005467,
BGIOSGA028695, BGIOSGA012717, BGIOSGA030869, BGIOSGA012235, BGIOSGA034398, BGIOSGA015179, BGIOSGA022931, BGIOSGA009801, BGIOSGA032960, BGIOSGA013760, BGIOSGA037090, BGIOSGA006646, BGIOSGA018040, BGIOSGA035140, BGIOSGA003677, BGIOSGA010684, BGIOSGA029666, BGIOSGA035275, BGIOSGA015911, BGIOSGA011528, BGIOSGA011137, BGIOSGA024026, BGIOSGA030132, BGIOSGA020972, BGIOSGA011585,
BGIOSGA012496, BGIOSGA036168, BGIOSGA021552, BGIOSGA029660, BGIOSGA033495, BGIOSGA029030, BGIOSGA020198, BGIOSGA009190, BGIOSGA001358, BGIOSGA037331, BGIOSGA005104, BGIOSGA013674, BGIOSGA025347, BGIOSGA025043, BGIOSGA019550, BGIOSGA002690, BGIOSGA033296, BGIOSGA029694, BGIOSGA011729, BGIOSGA026859, BGIOSGA033291, BGIOSGA007092, BGIOSGA009767, BGIOSGA009616, BGIOSGA014670,
BGIOSGA010412, BGIOSGA000051, BGIOSGA036191, BGIOSGA020901, BGIOSGA021971, BGIOSGA019111, BGIOSGA038174, BGIOSGA007920, BGIOSGA018321, BGIOSGA022056, BGIOSGA028066, BGIOSGA033893, BGIOSGA002686, BGIOSGA028693, BGIOSGA001046, BGIOSGA006910, BGIOSGA012112, BGIOSGA012911, BGIOSGA014046, BGIOSGA013747, BGIOSGA036358, BGIOSGA036014, BGIOSGA007400, BGIOSGA024152, BGIOSGA006129,
BGIOSGA027865, BGIOSGA008660, BGIOSGA005522, BGIOSGA028971, BGIOSGA007598, BGIOSGA027862, BGIOSGA022951, BGIOSGA005317, BGIOSGA001184, BGIOSGA007633, BGIOSGA003768, BGIOSGA009061, BGIOSGA022328, BGIOSGA003644, BGIOSGA023899, BGIOSGA023871, BGIOSGA023365, BGIOSGA027116, BGIOSGA019334, BGIOSGA033469, BGIOSGA019459, BGIOSGA018251, BGIOSGA037681, BGIOSGA024561, BGIOSGA016140,
BGIOSGA010171, BGIOSGA022612, BGIOSGA038947, BGIOSGA012492, BGIOSGA005912, BGIOSGA007986, BGIOSGA031619, BGIOSGA010356, BGIOSGA032046, BGIOSGA032685, BGIOSGA034653, BGIOSGA019908, BGIOSGA037664, BGIOSGA027901, BGIOSGA017623, BGIOSGA013400, BGIOSGA037310, BGIOSGA002911, BGIOSGA026661, BGIOSGA033992, BGIOSGA009276, BGIOSGA014771, BGIOSGA033671, BGIOSGA017507, BGIOSGA029803,
BGIOSGA037445, BGIOSGA033160, BGIOSGA006251, BGIOSGA005404, BGIOSGA039183, BGIOSGA031587, BGIOSGA031305, BGIOSGA034679, BGIOSGA008548, BGIOSGA026291, BGIOSGA026890, BGIOSGA000193, BGIOSGA017991, BGIOSGA028231, BGIOSGA024803, BGIOSGA018194, BGIOSGA022643, BGIOSGA006214, BGIOSGA010422, BGIOSGA026612, BGIOSGA009395, BGIOSGA005651, BGIOSGA037887, BGIOSGA030205, BGIOSGA037054,
BGIOSGA008416, BGIOSGA012028, BGIOSGA023835, BGIOSGA034025, BGIOSGA016753, BGIOSGA006247, BGIOSGA016879, BGIOSGA015729, BGIOSGA015432, BGIOSGA026465, BGIOSGA008612, BGIOSGA026526, BGIOSGA007615, BGIOSGA009178, BGIOSGA014199, BGIOSGA017380, BGIOSGA037067, BGIOSGA021130, BGIOSGA006670, BGIOSGA013841, BGIOSGA022721, BGIOSGA023491, BGIOSGA016450, BGIOSGA002083, BGIOSGA016498,
BGIOSGA001808, BGIOSGA027399, BGIOSGA006744, BGIOSGA013982, BGIOSGA029019, BGIOSGA002890, BGIOSGA040013, BGIOSGA037315, BGIOSGA026541, BGIOSGA024594, BGIOSGA000866, BGIOSGA040290, BGIOSGA033044, BGIOSGA029427, BGIOSGA037249, BGIOSGA039791, BGIOSGA011901, BGIOSGA029285, BGIOSGA008351, BGIOSGA030534, BGIOSGA001789, BGIOSGA024645, BGIOSGA013367, BGIOSGA035010, BGIOSGA010575
